One subsystem of EMBL GEMs Chroogloeocystis siderophila 5 2 s c 1, a genome-scale metabolic model of Chroogloeocystis siderophila 5 2 s c 1: 4 reactions and 7 genes.
The model file names no subsystems; reactions are grouped by the subsystem or pathway that their identifiers have in BiGG, VMH, KEGG or MetaCyc, so a group may be only a fragment of its pathway.

1. Methylglyoxal synthase, EC 4.2.3.3
   Dihydroxyacetone phosphate → Methylglyoxal + Phosphate  (cytosol)
   Genes: WP_084544395.1 (can also be spontaneous)

2. Aldose reductase (methylglyoxal), EC 1.1.1.-
   H+ + Methylglyoxal + NADPH → Acetol + NADP+  (cytosol)
   Genes: WP_073548383.1 or WP_073548393.1

3. Lactoylglutathione lyase, EC 4.4.1.5
   Reduced glutathione + Methylglyoxal → (R)-S-Lactoylglutathione  (cytosol)
   Genes: WP_073551242.1 or WP_073551372.1

4. Hydroxyacylglutathione hydrolase, EC 3.1.2.6
   H2O + (R)-S-Lactoylglutathione → Reduced glutathione + H+ + D-Lactate  (cytosol)
   Genes: WP_073549471.1 or WP_073550534.1

Genes: WP_073548383.1, WP_073548393.1, WP_073549471.1, WP_073550534.1, WP_073551242.1, WP_073551372.1, WP_084544395.1

Subsystem: Methylglyoxal Metabolism